L-cysteine biosynthesis in Paenibacillus nuruki

Class: Amino-acid biosynthesis. Proteins placed by automatic annotation (unreviewed entries).

Sub-pathway: L-cysteine from L-serine
Step 1 of 2: serine O-acetyltransferase (EC 2.3.1.30). Genes: cysE (PTI45_02923, A0A1E3L383)
  L-serine + acetyl-CoA = O-acetyl-L-serine + CoA [RHEA:24560]
Step 2 of 2: cysteine synthase (EC 2.5.1.47). Genes: PTI45_00621 (A0A1E3L872), carS (PTI45_01179, A0A1E3L881)
  O-acetyl-L-serine + hydrogen sulfide = L-cysteine + acetate [RHEA:14829]
